Organism: Yersinia enterocolitica subsp. palearctica Y11. Proteins placed by automatic annotation (unreviewed entries).

Sub-pathway: AMP from IMP
Step 1 of 2: adenylosuccinate synthase (EC 6.3.4.4). Genes: purA (Y11_36171, A0A0H3NUH3)
  IMP + L-aspartate + GTP = N(6)-(1,2-dicarboxyethyl)-AMP + GDP + phosphate + 2 H(+) [RHEA:15753]
Step 2 of 2: adenylosuccinate lyase (EC 4.3.2.2). Genes: Y11_05631 (A0A0H3NR36)
  N(6)-(1,2-dicarboxyethyl)-AMP = fumarate + AMP [RHEA:16853]
  (2S)-2-[5-amino-1-(5-phospho-beta-D-ribosyl)imidazole-4-carboxamido]succinate = 5-amino-1-(5-phospho-beta-D-ribosyl)imidazole-4-carboxamide + fumarate [RHEA:23920]

Pathway: AMP biosynthesis via de novo pathway (purine metabolism) in Yersinia enterocolitica subsp. palearctica Y11.
